Organism: Nanchangia anserum. Proteins placed by automatic annotation (unreviewed entries).

Sub-pathway: dUMP from dCTP
Step 1 of 1: dCTP deaminase (dUMP-forming) (EC 3.5.4.30). Genes: dcd (H8R10_03400, A0A8I0GEA7)
  dCTP + 2 H2O = dUMP + NH4(+) + diphosphate [RHEA:19205]

Pathway: dUMP biosynthesis (pyrimidine metabolism) in Nanchangia anserum.
